# Lysine biosynthesis - Fervidobacterium ngatamarikiense
KEGG pathway fng00300
Organism: Fervidobacterium ngatamarikiense (Prokaryotes > Bacteria > Thermotogota > Fervidobacterium)
Genes are placed on KEGG's reference pathway by orthology. The organism may not use every step.
Only part of this genome's gene assignments is listed here.
Class: Metabolism > Amino acid metabolism

## Reactions
2-Oxoadipate <=> L-2-Aminoadipate. L-2-Aminoadipate + 2-Oxoglutarate <=> 2-Oxoadipate + L-Glutamate (R01939, EC 2.6.1.39). Catalysed by 2-aminoadipate transaminase: JM64_04855.
L-Aspartate => 4-Phospho-L-aspartate. ATP + L-Aspartate <=> ADP + 4-Phospho-L-aspartate (R00480, EC 2.7.2.4). Catalysed by aspartate kinase: JM64_05640.
4-Phospho-L-aspartate => L-Aspartate 4-semialdehyde. L-Aspartate 4-semialdehyde + Orthophosphate + NADP+ <=> 4-Phospho-L-aspartate + NADPH + H+ (R02291, EC 1.2.1.11). Catalysed by aspartate-semialdehyde dehydrogenase: JM64_05035.
meso-2,6-Diaminoheptanedioate => UDP-N-acetylmuramoyl-L-alanyl-gamma-D-glutamyl-meso-2,6-diaminopimelate. ATP + UDP-N-acetylmuramoyl-L-alanyl-D-glutamate + meso-2,6-Diaminoheptanedioate <=> ADP + Orthophosphate + UDP-N-acetylmuramoyl-L-alanyl-gamma-D-glutamyl-meso-2,6-diaminopimelate (R02788, EC 6.3.2.13). Catalysed by UDP-N-acetylmuramoyl-L-alanyl-D-glutamate--2,6-diaminopimelate ligase: JM64_04025.
UDP-N-acetylmuramoyl-L-alanyl-gamma-D-glutamyl-meso-2,6-diaminopimelate => UDP-N-acetylmuramoyl-L-alanyl-D-glutamyl-6-carboxy-L-lysyl-D-alanyl-D-alanine. ATP + UDP-N-acetylmuramoyl-L-alanyl-gamma-D-glutamyl-meso-2,6-diaminopimelate + D-Alanyl-D-alanine <=> ADP + Orthophosphate + UDP-N-acetylmuramoyl-L-alanyl-D-glutamyl-6-carboxy-L-lysyl-D-alanyl-D-alanine (R04617, EC 6.3.2.10). Catalysed by UDP-N-acetylmuramoyl-tripeptide--D-alanyl-D-alanine ligase: JM64_04020.
